Pentose phosphate pathway in Dissulfurispira thermophila T55J

Genome GCF_014701235.1 (Other_Bacteria); 3 of 8 orthologous groups present.

- Rpe, Ribulose-5-phosphate 3-epimerase (COG0036; EC 5.1.3.1): JTV28_RS09560 (WP_203472123.1, 217 aa)
  D-ribulose 5-phosphate = D-xylulose 5-phosphate
- RpiB, Ribose 5-phosphate isomerase B (COG0698; EC 5.3.1.6): JTV28_RS02900 (WP_203473125.1, 165 aa)
  aldehydo-D-ribose 5-phosphate = D-ribulose 5-phosphate
- TalB, Transaldolase (COG0176; EC 2.2.1.2): JTV28_RS02690 (WP_203473088.1, 215 aa)
  D-sedoheptulose 7-phosphate + D-glyceraldehyde 3-phosphate = D-erythrose 4-phosphate + beta-D-fructose 6-phosphate
Not found in this genome: Zwf (COG0364), Pgl (COG0363), Gnd (COG0362), RpiA (COG0120), TktA (COG0021)
